A KEGG organism pathway
Organism: Fusobacterium necrophorum subsp. funduliforme (Prokaryotes > Bacteria > Fusobacteriota > Fusobacterium)
Genes are placed on KEGG's reference pathway by orthology. The organism may not use every step.

## Reactions
D-Glucose 1-phosphate => UDP-glucose. UTP + D-Glucose 1-phosphate <=> Diphosphate + UDP-glucose (R00289, EC 2.7.7.9). Catalysed by UTP--glucose-1-phosphate uridylyltransferase: galU (BSQ88_02870).
D-Ribulose 5-phosphate <=> D-Xylulose 5-phosphate (R01529, EC 5.1.3.1). Catalysed by ribulose-phosphate 3-epimerase: BSQ88_07575.
D-Ribulose 1-phosphate <=> Glycerone phosphate + Glycolaldehyde (R12696, EC 4.1.2.17). Catalysed by L-fuculose-phosphate aldolase: BSQ88_05225.

Name of this pathway: Pentose and glucuronate interconversions - Fusobacterium necrophorum subsp. funduliforme
KEGG pathway fnf00040
Class: Metabolism > Carbohydrate metabolism
